Organism: Klenkia brasiliensis. Proteins placed by automatic annotation (unreviewed entries).

Sub-pathway: iminoaspartate from L-aspartate (oxidase route)
Step 1 of 1: L-aspartate oxidase (EC 1.4.3.16). Genes: SAMN05660324_0527 (A0A1G7M917)
  L-aspartate + O2 = iminosuccinate + H2O2 [RHEA:25876]

Sub-pathway: nicotinate D-ribonucleotide from nicotinate
Step 1 of 1: nicotinate phosphoribosyltransferase (EC 6.3.4.21). Genes: SAMN05660324_2531 (A0A1G7UBA0)
  5-phospho-alpha-D-ribose 1-diphosphate + nicotinate + ATP + H2O = nicotinate beta-D-ribonucleotide + ADP + phosphate + diphosphate [RHEA:36163]

Sub-pathway: quinolinate from L-kynurenine
Step 2 of 3: kynureninase (EC 3.7.1.3). Genes: SAMN05660324_2632 (A0A1G7UH03)
  L-kynurenine + H2O = anthranilate + L-alanine + H(+) [RHEA:16813]
  3-hydroxy-L-kynurenine + H2O = 3-hydroxyanthranilate + L-alanine + H(+) [RHEA:25143]

Sub-pathway: nicotinate D-ribonucleotide from quinolinate
Step 1 of 1: nicotinate-nucleotide diphosphorylase (carboxylating) (EC 2.4.2.19). Genes: SAMN05660324_0526 (A0A1G7M8T3)
  nicotinate beta-D-ribonucleotide + CO2 + diphosphate = quinolinate + 5-phospho-alpha-D-ribose 1-diphosphate + 2 H(+) [RHEA:12733]

Sub-pathway: deamido-NAD(+) from nicotinate D-ribonucleotide
Step 1 of 1: nicotinate-nucleotide adenylyltransferase (EC 2.7.7.18). Genes: nadD (SAMN05660324_2669, A0A1G7UKC8)
  nicotinate beta-D-ribonucleotide + ATP + H(+) = deamido-NAD(+) + diphosphate [RHEA:22860]

Sub-pathway: NAD(+) from deamido-NAD(+) (L-Gln route)
Step 1 of 1: NAD(+) synthase (glutamine-hydrolyzing) (EC 6.3.5.1). Genes: nadE (SAMN05660324_0918, A0A1G7N7F3)
  deamido-NAD(+) + L-glutamine + ATP + H2O = L-glutamate + AMP + diphosphate + NAD(+) + H(+) [RHEA:24384]

Not placed at a step:
Other members. Genes: SAMN05660324_2829 (A0A1G7UYC1)

Pathway: NAD(+) biosynthesis (cofactor biosynthesis) in Klenkia brasiliensis.
